THEMIS: predicted functional interactions
Reactome functional interaction network. Organism: Homo sapiens.

THEMIS has a predicted functional interaction (classifier score) with BTLA (0.90), CD247 (0.93), CD3D (0.92), CD3E (0.93), CD3G (0.94), CD6 (0.93), CD8A (0.94), CRTAM (0.92), EOMES (0.90), ITK (0.94), LAT (0.91), LAX1 (0.92), LCK (0.95), LCP2 (0.90), LY9 (0.90), PTPN22 (0.90), PTPRC (0.90), SH2D1A (0.92), SIT1 (0.93), SLAMF1 (0.90), SLAMF6 (0.89), TRAC (0.89), TRAT1 (0.90), TRAV12-1 (0.91), TRAV12-2 (0.92), TRAV13-1 (0.92), TRAV2 (0.88), TRAV3 (0.91), TRAV8-2 (0.91), TRAV8-3 (0.92), TRAV8-4 (0.91), TRAV8-6 (0.89), TRBC1 (0.92), TRBV19 (0.92), TRBV2 (0.92), TRBV20-1 (0.93), TRBV28 (0.92), TRBV29-1 (0.91), TRBV3-1 (0.90), TRBV4-1 (0.89), TRBV4-2 (0.89), TRBV5-1 (0.92), TRBV7-9 (0.89), TRBV9 (0.90), TRGC1 (0.90), TRGC2 (0.90), ZAP70 (0.95).